Sucrose metabolism in Proteiniclasticum ruminis

Class: Glycan biosynthesis. Proteins placed by automatic annotation (unreviewed entries).

Other members. Genes: SAMN04488695_1062 (A0A1I5C6L1)
